Mureine biosynthesis in Aristophania vespae DM15PD

Genome GCF_022459015.1 (Alphaproteobacteria); 11 of 11 orthologous groups present.

- MurA, UDP-N-acetylglucosamine enolpyruvyl transferase (COG0766; EC 2.5.1.7): DM15PD_RS03655 (WP_272916065.1, 421 aa)
- MurB, UDP-N-acetylmuramate dehydrogenase (COG0812; 1.3.1.98): DM15PD_RS02040 (WP_272915903.1, 304 aa)
- MurC, UDP-N-acetylmuramate-alanine ligase (COG0773; EC 6.3.2.8): DM15PD_RS02035 (WP_160618823.1, 468 aa)
- MurD, UDP-N-acetylmuramoylalanine-D-glutamate ligase (COG0771; EC 6.3.2.9): DM15PD_RS02020 (WP_160618821.1, 441 aa)
- MurE, UDP-N-acetylmuramyl tripeptide synthase (COG0769; EC 6.3.2.13): DM15PD_RS02005 (WP_272915900.1, 496 aa)
- MurF, UDP-N-acetylmuramyl pentapeptide synthase (COG0770; EC 6.3.2.10): DM15PD_RS02010 (WP_272915901.1, 479 aa)
- Rfe, UDP-N-acetylmuramyl pentapeptide phosphotransferase/UDP-N-acetylglucosamine-1-phosphate transferase (COG0472; EC 2.7.8.13): DM15PD_RS02015 (WP_160618820.1, 363 aa)
- MurG, UDP-N-acetylglucosamine:LPS N-acetylglucosamine transferase (COG0707; EC 2.4.1.227): DM15PD_RS02030 (WP_272915902.1, 368 aa)
- MurI, Glutamate racemase (COG0796; EC 5.1.1.3): DM15PD_RS01290 (WP_272915839.1, 280 aa)
- DdlA, D-alanine-D-alanine ligase (COG1181; EC 6.3.2.4): DM15PD_RS02045 (WP_272915904.1, 326 aa)
- Alr, Alanine racemase (COG0787; EC 5.1.1.1): DM15PD_RS01025 (WP_272915815.1, 360 aa)
